CoA synthesis in Lachnospiraceae nov ERR1204066
Subsystem of AGORA2 Lachnospiraceae nov ERR1204066, a genome-scale metabolic model of Lachnospiraceae nov ERR1204066, version 2.01. It holds 10 reactions and 7 genes.
Reactions are grouped by the subsystem they have in other AGORA2 strains.

1. acyl-carrier protein synthase (ACPS1), EC 2.7.8.7
   apoprotein + CoA → acyl carrier protein + H+ + adenosine 3,5-bismonophosphate(4-)  (cytoplasm)
   MetaNetX MNXR81542

2. 3-methyl-2-oxobutanoate hydroxymethyltransferase (MOHMT), EC 2.1.2.11
   3-methyl-2-oxobutanoate + H2O + 5,10-Methylenetetrahydrofolate → 2-Dehydropantoate + 5,6,7,8-Tetrahydrofolate  (cytoplasm)
   Genes: ERR1204066.contigs.RAST.CDS.1557
   MetaNetX MNXR3626

3. 2 dehydropantoate 2 reductase (DPRr), EC 1.1.1.169
   2-Dehydropantoate + H+ + NADPH ⇌ NADP+ + (R)-Pantoate  (cytoplasm)
   Genes: ERR1204066.contigs.RAST.CDS.1380
   MetaNetX MNXR1788

4. pantothenate synthase (PANTS), EC 6.3.2.1
   beta-alanine + ATP + (R)-Pantoate → AMP + H+ + (R)-Pantothenate + Diphosphate  (cytoplasm)
   Genes: ERR1204066.contigs.RAST.CDS.1559
   MetaNetX MNXR4088

5. Pantothenate Kinase (PNTK), EC 2.7.1.33
   ATP + (R)-Pantothenate → D-4-Phosphopantothenate + ADP + H+  (cytoplasm)
   Genes: ERR1204066.contigs.RAST.CDS.75
   Rhea 16376; KEGG R03018; MetaNetX MNXR103050

6. Phosphopantothenate-Cysteine Ligase (PPNCL3), EC 6.3.2.-, 6.3.2.5
   D-4-Phosphopantothenate + ATP + L-cysteine → N-((R)-4-Phosphopantothenoyl)-L-cysteine + AMP + H+ + Diphosphate  (cytoplasm)
   Genes: ERR1204066.contigs.RAST.CDS.1561
   Rhea 25159; KEGG R04230; MetaNetX MNXR103120

7. Phosphopantothenoylcysteine Decarboxylase (PPCDC), EC 4.1.1.36
   N-((R)-4-Phosphopantothenoyl)-L-cysteine + H+ → CO2 + Pantetheine 4-phosphate  (cytoplasm)
   Genes: ERR1204066.contigs.RAST.CDS.1561 and ERR1204066.contigs.RAST.CDS.1561
   Rhea 16796; KEGG R03269; MetaNetX MNXR103098

8. Phosphopantetheine Adenylyltransferase (Ec 2.7.7.3) (PTPAT)
   ATP + H+ + Pantetheine 4-phosphate → Dephospho-CoA + Diphosphate  (cytoplasm)
   Genes: ERR1204066.contigs.RAST.CDS.1968
   MetaNetX MNXR4514

9. Dephospho Coenzyme A Kinase (DPCOAK), EC 2.7.1.24
   ATP + Dephospho-CoA → ADP + CoA + H+  (cytoplasm)
   Genes: ERR1204066.contigs.RAST.CDS.833
   Rhea 18248; KEGG R00130; MetaNetX MNXR97762

10. (R)-4-Phosphopantothenate:L-Cysteine Ligase Ec:6.3.2.5 (r0671)
   D-4-Phosphopantothenate + CTP + L-cysteine → N-((R)-4-Phosphopantothenoyl)-L-cysteine + CMP + H+ + Diphosphate  (cytoplasm)
   Genes: ERR1204066.contigs.RAST.CDS.1561
   MetaNetX MNXR4400